A KEGG organism pathway
Organism: Photobacterium atrarenae (Prokaryotes > Bacteria > other Gammaproteobacteria > Photobacterium)
Projected from a reference pathway through KEGG orthologs, so not all of it need apply to this organism.
Only part of this genome's gene assignments is listed here.

Reactions
  Hydroxyproline <=> cis-4-Hydroxy-D-proline (R03296, EC 5.1.1.8). Catalysed by 4-hydroxyproline epimerase: NNL38_17900.
  L-Alanine <=> D-Alanine (R00401, EC 5.1.1.1). Catalysed by alanine racemase: alr (NNL38_14605).
  D-Alanine => D-Alanyl-D-alanine. ATP + 2 D-Alanine <=> ADP + Orthophosphate + D-Alanyl-D-alanine (R01150, EC 6.3.2.4). Catalysed by D-alanine-D-alanine ligase: NNL38_21905, NNL38_23850.
  D-Glutamine => D-Glutamate. D-Glutamine + H2O <=> D-Glutamate + Ammonia (R01579, EC 3.5.1.2). Catalysed by glutaminase: glsB (NNL38_02175).
  D-Glutamate => UDP-N-acetylmuramoyl-L-alanyl-D-glutamate. ATP + UDP-N-acetylmuramoyl-L-alanine + D-Glutamate <=> ADP + Orthophosphate + UDP-N-acetylmuramoyl-L-alanyl-D-glutamate (R02783, EC 6.3.2.9). Catalysed by UDP-N-acetylmuramoylalanine--D-glutamate ligase: murD (NNL38_01795).
  D-Glutamate => N-Acetyl-D-glutamate. D-Glutamate + Acetyl-CoA <=> N-Acetyl-D-glutamate + CoA (R13096, EC 2.3.1.-). Catalysed by D-glutamate N-acetyltransferase: NNL38_07615, NNL38_17750, NNL38_21560.
  N-Acetyl-D-glutamate <=> N-Acetyl-L-glutamate (R13097, EC 5.1.1.25). Catalysed by L-Ala-D/L-Glu epimerase / N-acetyl-D-glutamate racemase: NNL38_17755, ycjG (NNL38_21565).
  L-Glutamate <=> D-Glutamate (R00260, EC 5.1.1.3). Catalysed by glutamate racemase: murI (NNL38_15245).
  D-Serine <=> Pyruvate. D-Serine <=> Pyruvate + Ammonia (R00221, EC 4.3.1.18). Catalysed by D-serine dehydratase: NNL38_16920.
  D-Phenylalanine => Phenylpyruvate. D-Phenylalanine + H2O + Quinone <=> Phenylpyruvate + Ammonia + Hydroquinone (R01374, EC 1.4.5.1). Catalysed by D-amino-acid dehydrogenase: NNL38_19240.
  LL-2,6-Diaminoheptanedioate <=> meso-2,6-Diaminoheptanedioate (R02735, EC 5.1.1.7). Catalysed by diaminopimelate epimerase: dapF (NNL38_15555).
  meso-2,6-Diaminoheptanedioate => L-Lysine. meso-2,6-Diaminoheptanedioate <=> L-Lysine + CO2 (R00451, EC 4.1.1.20). Catalysed by diaminopimelate decarboxylase: lysA (NNL38_15560).

The pathway described above: D-Amino acid metabolism - Photobacterium atrarenae
KEGG pathway pate00470
Class: Metabolism > Metabolism of other amino acids
